YL32 (AGStecher/OMM12-Resource): L-cysteine biosynthesis IX (Trichomonas vaginalis)
Organism: Enterocloster clostridioformis
3 reactions and 2 genes.

- O-Acetyl-L-serine + H2S -> Acetate + L-Cysteine in the cytosol. O3-acetyl-L-serine:hydrogen-sulfide 2-amino-2-carboxyethyltransferase (EC 2.5.1.47), encoded by QQR04045_1. KEGG R00897; MetaNetX MNXR97007.
- 2-Oxoglutarate + phosphoserine <-> L-Glutamate + 3-Phosphonooxypyruvate in the cytosol. 3-Phosphoserine:2-oxoglutarate aminotransferase (EC 2.6.1.52), encoded by QQR02776_1. KEGG R04173; MetaNetX MNXR103225.
- 2-Oxoglutarate + 4-(Phosphonooxy)-threonine <-> L-Glutamate + 2-Oxo-3-hydroxy-4-phosphobutanoate in the cytosol. O-Phospho-4-hydroxy-L-threonine:2-oxoglutarate aminotransferase (EC 2.6.1.52), encoded by QQR02776_1. KEGG R05085; MetaNetX MNXR102169.

Genes: QQR04045_1, QQR02776_1